L-serine biosynthesis in Aquicella siphonis

Class: Amino-acid biosynthesis. Proteins placed by automatic annotation (unreviewed entries).

Sub-pathway: L-serine from 3-phospho-D-glycerate
Step 2 of 3: phosphoserine transaminase (EC 2.6.1.52). Genes: serC (AQUSIP_14000, A0A5E4PHM4)
  O-phospho-L-serine + 2-oxoglutarate = 3-phosphooxypyruvate + L-glutamate [RHEA:14329]
  4-(phosphooxy)-L-threonine + 2-oxoglutarate = (R)-3-hydroxy-2-oxo-4-phosphooxybutanoate + L-glutamate [RHEA:16573]
